EMBL GEMs Yangia pacifica DSM 26894: Lipids
Organism: Yangia pacifica DSM 26894
7 reactions and 6 genes.
The model file names no subsystems; reactions are grouped by the subsystem or pathway that their identifiers have in BiGG, VMH, KEGG or MetaCyc, so a group may be only a fragment of its pathway.

- Acetyl-CoA + Decanoyl CoA <-> 3-Oxododecanoyl-CoA + CoA in the cytosol. Acetyl CoA C acyltransferase  decanoyl CoA (EC 2.3.1.16), encoded by WP_092424191.1.
- Acetyl-CoA + Dodecanoyl CoA n C120CoA <-> 3-Oxotetradecanoyl-CoA + CoA in the cytosol. Acetyl CoA C acyltransferase  dodecanoyl CoA, encoded by WP_092424191.1.
- O2 + 2 2-Methylbutanoyl-CoA -> 2 H2O + 2 Trans-2-Methylbut-2-enoyl-CoA in the cytosol. Acyl CoA dehydrogenase  2 methylbutnoyl CoA (EC 1.3.99.2), encoded by WP_092419101.1 or WP_092421498.1.
- NAD+ + Decanoyl CoA <-> Trans-Dec-2-enoyl-CoA + H+ + NADH in the cytosol. Acyl CoA dehydrogenase  decanoyl CoA (EC 1.1.1, 1.3.99.3), encoded by WP_092421498.1.
- NAD+ + Dodecanoyl CoA n C120CoA <-> H+ + NADH + Trans Dodec 2 enoyl CoA in the cytosol. Acyl CoA dehydrogenase  dodecanoyl CoA, encoded by WP_092421498.1.
- NAD+ + 3-Hydroxy-2-methylpropanoate -> H+ + NADH + S Methylmalonate semialdehyde in the cytosol. 3 hydroxyacyl CoA dehydrogenase, encoded by WP_092424193.1.
- Acetyl-CoA + 17 H+ + 6 Malonyl-CoA + 12 NADPH -> 6 CO2 + 7 CoA + 5 H2O + 12 NADP+ + Tetradecanoate (n-C14:0) in the cytosol. B-ketoacyl synthetase (n-C14:0) (EC 2.3.1.41), encoded by WP_092421623.1 and WP_092422034.1.